Glycogen metabolism in Helopsaltes ochotensis

Class: Glycan biosynthesis. Proteins placed by automatic annotation (unreviewed entries).

Other members. Genes: Phka2_0 (LOCOCH_R06497, A0A7L1RIR7), Phkb (LOCOCH_R05270, A0A7L1RMI7), Phka2_1 (LOCOCH_R15415, A0A7L1RQK7), Phka1 (LOCOCH_R05190, A0A7L1RWC8)
